Organism: Gordonia soli NBRC 108243. Proteins placed by automatic annotation (unreviewed entries).

Sub-pathway: GMP from XMP (L-Gln route)
Step 1 of 1: GMP synthase (glutamine-hydrolyzing) (EC 6.3.5.2). Genes: guaA (GS4_28_01250, M0QR32)
  XMP + L-glutamine + ATP + H2O = GMP + L-glutamate + AMP + diphosphate + 2 H(+) [RHEA:11680]

Pathway: GMP biosynthesis (purine metabolism) in Gordonia soli NBRC 108243.
